Pathway: Glycerolipid metabolism - Brucella intermedia
KEGG pathway oin00561
Organism: Brucella intermedia (Prokaryotes > Bacteria > Alphaproteobacteria > Brucella)
Derived from the reference map by orthology, which does not show that the pathway is active here.
Class: Metabolism > Lipid metabolism

[Reactions]
  1-Acyl-sn-glycerol 3-phosphate => Phosphatidate. Phosphatidate + CoA <=> 1-Acyl-sn-glycerol 3-phosphate + Acyl-CoA (R02241, EC 2.3.1.51). Catalysed by 1-acyl-sn-glycerol-3-phosphate acyltransferase: IAR37_01265.
  Glycerol => sn-Glycerol 3-phosphate. ATP + Glycerol <=> ADP + sn-Glycerol 3-phosphate (R00847, EC 2.7.1.30). Catalysed by glycerol kinase: glpK (IAR37_00725).
  Acyl phosphate + sn-Glycerol 3-phosphate => 1-Acyl-sn-glycerol 3-phosphate. Acyl phosphate + sn-Glycerol 3-phosphate <=> 1-Acyl-sn-glycerol 3-phosphate + Orthophosphate (R12241, EC 2.3.1.275). Catalysed by acyl phosphate:glycerol-3-phosphate acyltransferase: plsY (IAR37_17925).
  1,2-Diacyl-sn-glycerol => Phosphatidate. ATP + 1,2-Diacyl-sn-glycerol <=> ADP + Phosphatidate (R02240, EC 2.7.1.107). Catalysed by diacylglycerol kinase (ATP): IAR37_09335.
  1,2-Diacyl-sn-glycerol => 1,2-Diacyl-3-alpha-D-glucosyl-sn-glycerol. UDP-glucose + 1,2-Diacyl-sn-glycerol <=> UDP + 1,2-Diacyl-3-alpha-D-glucosyl-sn-glycerol (R10850, EC 2.4.1.337). Catalysed by 1,2-diacylglycerol 3-alpha-glucosyltransferase/glucuronosyltransferase: IAR37_09290.
  Glycerone => Glycerone phosphate. Phosphoenolpyruvate + Glycerone <=> Pyruvate + Glycerone phosphate (R01012, EC 2.7.1.121). Catalysed by phosphoenolpyruvate---glycerone phosphotransferase subunit DhaK: IAR37_13285, IAR37_13295; phosphoenolpyruvate---glycerone phosphotransferase subunit DhaL: dhaL (IAR37_13290), dhaL (IAR37_13300).
  D-Glyceraldehyde <=> D-Glycerate. D-Glyceraldehyde + NAD+ + H2O <=> D-Glycerate + NADH + H+ (R01752, EC 1.2.1.3). Catalysed by aldehyde dehydrogenase (NAD+): IAR37_12955, IAR37_17395, IAR37_20960.
  D-Glycerate => 2-Phospho-D-glycerate. D-Glycerate + ATP <=> 2-Phospho-D-glycerate + ADP (R08572, EC 2.7.1.165). Catalysed by glycerate 2-kinase: IAR37_05000.
  Glycerol <=> D-Glyceraldehyde. Glycerol + NADP+ <=> D-Glyceraldehyde + NADPH + H+ (R01041, EC 1.1.1.2). Catalysed by alcohol dehydrogenase (NADP+): IAR37_18255.
  Acyl-[acyl-carrier protein] => Acyl phosphate. Acyl-[acyl-carrier protein] + Orthophosphate <=> Acyl phosphate + Acyl-carrier protein (R12240, EC 2.3.1.274). Catalysed by phosphate acyltransferase: plsX (IAR37_06960).
